# Protein translocation > endoplasmic reticulum > co-translational insertion system > SRP (signal recognition particle) complex > component SRP9

Organism: Utricularia gibba
Source: MapMan bin assignment (PLAZA 5.0)

Genes assigned to this bin (1):
- unitig_26.g10142

Identifier: 23.3.1.1.3
Parent bin: Protein translocation > endoplasmic reticulum > co-translational insertion system > SRP (signal recognition particle) complex
